Coenzyme metabolism > iron-sulfur cluster assembly machinery > plastid-to-cytosol iron-sulfur cluster transfer
Chlamydomonas reinhardtii, MapMan bin assignment (PLAZA 5.0)

Identifier: 7.11.4
Parent bin: Coenzyme metabolism > iron-sulfur cluster assembly machinery
Child terms with annotated genes: Coenzyme metabolism > iron-sulfur cluster assembly machinery > plastid-to-cytosol iron-sulfur cluster transfer > transfer factor (NEET) (1)

Coenzyme metabolism > iron-sulfur cluster assembly machinery > plastid-to-cytosol iron-sulfur cluster transfer > transfer factor (NEET) (1):
- CHLRE_01g050550v5 (uncharacterized protein)
